Organism: Digitaria exilis
Source: MapMan bin assignment (PLAZA 5.0)

Genes assigned to this bin (2):
- Dexi1A01G0005840
- Dexi1B01G0005530

MapMan bin: Secondary metabolism > terpenoids > carotenoid biosynthesis > xanthophylls > carotenoid hydroxylase activities > carotenoid hydroxylase
Identifier: 9.1.6.2.1.4
Parent bin: Secondary metabolism > terpenoids > carotenoid biosynthesis > xanthophylls > carotenoid hydroxylase activities
